Organism: Xenopus tropicalis

Inferred computationally, by protein orthology, from the curated human pathway; names of forms and residue numbers follow that pathway's proteins.

Steps in order:

Step 1: RHOJ GEFs activate RHOJ
Equation: GTP [cytosol] + RHOJ:GDP [plasma membrane] → GDP [cytosol] + RHOJ:GTP [plasma membrane]
Catalysed by: RHOJ GEFs [cytosol], guanyl-nucleotide exchange factor activity
Where:
  RHOJ:GDP = complex of GDP, RHOJ
  RHOJ:GTP = complex of GTP, RHOJ
  RHOJ GEFs = any of DOCK8, PREX1
References, PMID: 23029280, 15304341, 15710388, 23255595
Leads to: step 2

Step 2: RHOJ GAPs stimulate RHOJ GTPase activity
Equation: H2O [cytosol] + RHOJ:GTP [plasma membrane] → Pi [cytosol] + RHOJ:GDP [plasma membrane]
Catalysed by: RHOJ GAPs [cytosol], GTPase activator activity
Where:
  RHOJ GAPs = any of arhgap1, arhgap26, ARHGAP35, arhgap5, arhgap21, ARHGAP32, depdc1b, OCRL, OPHN1, PIK3R1, PIK3R2
References, PMID: 27481945, 31871319

Genes (14): arhgap1, arhgap21, arhgap26, arhgap32, arhgap35, arhgap5, depdc1b, dock8, ocrl, ophn1, pik3r1, pik3r2, prex1, rhoj

Name of the pathway: RHOJ GTPase cycle
Reactome R-XTR-9013409

Parent pathway: RHO GTPase cycle

References, PMID: 10967094, 27556037, 22103495, 14521508, 14631756, 12456725, 24397187